A KEGG organism pathway
Organism: Flavobacterium covae (Prokaryotes > Bacteria > Bacteroidota > Flavobacterium)
Projected from a reference pathway through KEGG orthologs, so not all of it need apply to this organism.

## Reactions
3-Oxo-OPC8-CoA => OPC6-CoA. OPC6-CoA + Acetyl-CoA <=> CoA + 3-Oxo-OPC8-CoA (R07891, EC 2.3.1.16). Catalysed by acetyl-CoA acyltransferase: AWN65_04130.
3-Oxo-OPC6-CoA => OPC4-CoA. OPC4-CoA + Acetyl-CoA <=> CoA + 3-Oxo-OPC6-CoA (R07895, EC 2.3.1.16). Catalysed by acetyl-CoA acyltransferase: AWN65_04130.
3-Oxo-OPC4-CoA => (+)-7-Isojasmonic acid CoA. (+)-7-Isojasmonic acid CoA + Acetyl-CoA <=> CoA + 3-Oxo-OPC4-CoA (R07899, EC 2.3.1.16). Catalysed by acetyl-CoA acyltransferase: AWN65_04130.

The pathway described above: alpha-Linolenic acid metabolism - Flavobacterium covae
KEGG pathway fcv00592
Class: Metabolism > Lipid metabolism
